UDP-N-acetyl-alpha-D-glucosamine biosynthesis in Ancylobacter aquaticus

Class: Nucleotide-sugar biosynthesis. Proteins placed by automatic annotation (unreviewed entries).

Sub-pathway: UDP-N-acetyl-alpha-D-glucosamine from N-acetyl-alpha-D-glucosamine 1-phosphate
Step 1 of 1: UDP-N-acetylglucosamine diphosphorylase (EC 2.7.7.23); glucosamine-1-phosphate N-acetyltransferase (EC 2.3.1.157). Genes: glmU (EV667_2448, A0A4R1HZZ0)
  N-acetyl-alpha-D-glucosamine 1-phosphate + UTP + H(+) = UDP-N-acetyl-alpha-D-glucosamine + diphosphate [RHEA:13509]
  alpha-D-glucosamine 1-phosphate + acetyl-CoA = N-acetyl-alpha-D-glucosamine 1-phosphate + CoA + H(+) [RHEA:13725]
